Trehalose biosynthesis in Alloacidobacterium dinghuense

Class: Glycan biosynthesis. Proteins placed by automatic annotation (unreviewed entries).

Member: trehalose-phosphatase (EC 3.1.3.12). Genes: otsB (H7849_14875, A0A7G8BD16)
  alpha,alpha-trehalose 6-phosphate + H2O = alpha,alpha-trehalose + phosphate [RHEA:23420]
Other members. Genes: treZ (H7849_22140, A0A7G8BGQ0), treZ (H7849_25650, A0A7G8BIF3)
